Pathway: Atrazine degradation - Gloeomargaritales cyanobacterium VI4D9
KEGG pathway gcy00791
Organism: Gloeomargaritales cyanobacterium VI4D9 (Prokaryotes > Bacteria > Cyanobacteriota > unclassified Gloeomargaritales)
The steps and any description are KEGG's general ones. This genome's genes are matched to them by orthology.
Only part of this genome's gene assignments is listed here.
Class: Metabolism > Xenobiotics biodegradation and metabolism

## Reactions
Urea => Urea-1-carboxylate. ATP + Urea + HCO3- <=> ADP + Orthophosphate + Urea-1-carboxylate (R00774, EC 6.3.4.6). Catalysed by urea/guanidine carboxylase: uca (LQF76_14410).
Urea-1-carboxylate => CO2. Urea-1-carboxylate + H2O <=> 2 CO2 + 2 Ammonia (R00005, EC 3.5.1.54). Catalysed by allophanate hydrolase: atzF (LQF76_14440), LQF76_14460.
ATP + Guanidine + HCO3- <=> ADP + Orthophosphate + Carboxyguanidine (R13626, EC 6.3.4.26). Catalysed by urea/guanidine carboxylase: uca.
Carboxyguanidine + H2O <=> Urea-1-carboxylate + Ammonia (R13628, EC 3.5.1.140). Catalysed by carboxyguanidine deiminase: LQF76_14420; carboxyguanidine deiminase: LQF76_14415.
